L-methionine biosynthesis via de novo pathway in Kocuria sediminis

Class: Amino-acid biosynthesis. Proteins placed by automatic annotation (unreviewed entries).

Sub-pathway: L-homoserine from L-aspartate
Step 1 of 3: aspartate kinase (EC 2.7.2.4). Genes: GMA12_15610 (A0A6N8GN87)
  L-aspartate + ATP = 4-phospho-L-aspartate + ADP [RHEA:23776]
Step 2 of 3: aspartate-semialdehyde dehydrogenase (EC 1.2.1.11). Genes: asd (GMA12_03880, A0A6N8GJ44)
  L-aspartate 4-semialdehyde + phosphate + NADP(+) = 4-phospho-L-aspartate + NADPH + H(+) [RHEA:24284]
Step 3 of 3: homoserine dehydrogenase (EC 1.1.1.3). Genes: GMA12_01015 (A0A6N8GLU9)
  L-homoserine + NAD(+) = L-aspartate 4-semialdehyde + NADH + H(+) [RHEA:15757]
  L-homoserine + NADP(+) = L-aspartate 4-semialdehyde + NADPH + H(+) [RHEA:15761]

Sub-pathway: O-acetyl-L-homoserine from L-homoserine
Step 1 of 1: homoserine O-acetyltransferase (EC 2.3.1.31). Genes: metXA (GMA12_11020, A0A6N8GN16)
  L-homoserine + acetyl-CoA = O-acetyl-L-homoserine + CoA [RHEA:13701]

Not placed at a step:
Other members. Genes: metE (GMA12_09185, A0A6N8GK69)
